Lipid metabolism > sphingolipid biosynthesis > ceramide synthase (LOH)
Saccharum spontaneum, MapMan bin assignment (PLAZA 5.0)

Identifier: 5.4.6
Parent bin: Lipid metabolism > sphingolipid biosynthesis

Genes assigned to this bin (9):
Sspon.04G0035570-1P Sspon.04G0009600-3C Sspon.04G0035570-1D Sspon.04G0009600-1A Sspon.02G0015650-2B Sspon.02G0015650-3C Sspon.04G0009600-2B Sspon.02G0015650-1A Sspon.04G0009600-4D
